Organism: Methylorubrum rhodinum. Proteins placed by automatic annotation (unreviewed entries).

Member: magnesium chelatase (EC 6.6.1.1). Genes: HNR00_001057 (A0A840ZF55)
  protoporphyrin IX + Mg(2+) + ATP + H2O = Mg-protoporphyrin IX + ADP + phosphate + 3 H(+) [RHEA:13961]
Other members. Genes: HNR00_002420 (A0A840ZJG3), HNR00_002419 (A0A840ZKT9)

Pathway: bacteriochlorophyll biosynthesis (porphyrin-containing compound metabolism) in Methylorubrum rhodinum.
